A KEGG organism pathway
Organism: Faecalitalea cylindroides (Prokaryotes > Bacteria > other Bacillota > Faecalitalea)
Derived from the reference map by orthology, which does not show that the pathway is active here.

[Genes]
  EC1_07880: Predicted EndoIII-related endonuclease [K10773; EC 3.2.2.-, 4.2.99.18]
  EC1_07890: Predicted EndoIII-related endonuclease [K10773; EC 3.2.2.-, 4.2.99.18]
  EC1_07420: Uracil-DNA glycosylase [K03648; EC 3.2.2.27]
  EC1_00370: formamidopyrimidine-DNA glycosylase (fpg) [K10563; EC 3.2.2.23, 4.2.99.18]
  EC1_18120: DNA-3-methyladenine glycosylase I [K01246; EC 3.2.2.20]
  EC1_14890: exodeoxyribonuclease III [K01142; EC 3.1.11.2]
  EC1_00380: DNA polymerase I [K02335; EC 2.7.7.7]

This pathway is Base excision repair - Faecalitalea cylindroides.
KEGG pathway euc03410
Class: Genetic Information Processing > Replication and repair
